# Citrate cycle (TCA cycle) - Deinococcus peraridilitoris
KEGG pathway dpd00020
Organism: Deinococcus peraridilitoris (Prokaryotes > Bacteria > Deinococcota > Deinococcus)
Derived from the reference map by orthology, which does not show that the pathway is active here.
Only part of this genome's gene assignments is listed here.
Class: Metabolism > Carbohydrate metabolism

Pyruvate oxidation, pyruvate => acetyl-CoA (module M00307, complete in this genome)
1) Pyruvate + Thiamin diphosphate => 2-(alpha-Hydroxyethyl)thiamine diphosphate. Pyruvate + Thiamin diphosphate <=> 2-(alpha-Hydroxyethyl)thiamine diphosphate + CO2 (R00014, EC 1.2.4.1). Catalysed by pyruvate dehydrogenase E1 component subunit alpha: Deipe_0855; pyruvate dehydrogenase E1 component subunit beta: Deipe_0857; pyruvate dehydrogenase E1 component: Deipe_2774.
2) 2-(alpha-Hydroxyethyl)thiamine diphosphate + Enzyme N6-(lipoyl)lysine <=> [Dihydrolipoyllysine-residue acetyltransferase] S-acetyldihydrolipoyllysine + Thiamin diphosphate (R03270, EC 1.2.4.1). Catalysed by pyruvate dehydrogenase E1 component subunit alpha: Deipe_0855; pyruvate dehydrogenase E1 component subunit beta: Deipe_0857; pyruvate dehydrogenase E1 component: Deipe_2774.
3) [Dihydrolipoyllysine-residue acetyltransferase] S-acetyldihydrolipoyllysine <=> Acetyl-CoA + Enzyme N6-(dihydrolipoyl)lysine. Acetyl-CoA + Enzyme N6-(dihydrolipoyl)lysine <=> CoA + [Dihydrolipoyllysine-residue acetyltransferase] S-acetyldihydrolipoyllysine (R02569, EC 2.3.1.12). Catalysed by pyruvate dehydrogenase E2 component (dihydrolipoyllysine-residue acetyltransferase): Deipe_2773.
* Alternative to steps 1-3: Pyruvate => Acetyl-CoA. Pyruvate + CoA + NAD+ <=> Acetyl-CoA + CO2 + NADH + H+ (R00209, EC 1.2.1.104). Catalysed by pyruvate dehydrogenase E1 component subunit alpha: Deipe_0855; pyruvate dehydrogenase E1 component subunit beta: Deipe_0857; pyruvate dehydrogenase E1 component: Deipe_2774; dihydrolipoyl dehydrogenase: Deipe_0915, Deipe_1175; pyruvate dehydrogenase E2 component (dihydrolipoyllysine-residue acetyltransferase): Deipe_2773.
4) Enzyme N6-(dihydrolipoyl)lysine <=> Enzyme N6-(lipoyl)lysine. Enzyme N6-(dihydrolipoyl)lysine + NAD+ <=> Enzyme N6-(lipoyl)lysine + NADH + H+ (R07618, EC 1.8.1.4). Catalysed by dihydrolipoyl dehydrogenase: Deipe_0915, Deipe_1175.

Citrate cycle, first carbon oxidation, oxaloacetate => 2-oxoglutarate (module M00010, complete in this genome)
1) Oxaloacetate + Acetyl-CoA <=> Citrate. Citrate + CoA <=> Acetyl-CoA + H2O + Oxaloacetate (R00351, EC 2.3.3.3). Catalysed by citrate (Re)-synthase: Deipe_2367.
2) Citrate <=> Isocitrate. Citrate <=> cis-Aconitate + H2O (R01325, EC 4.2.1.3). Catalysed by aconitate hydratase A / 2-methylisocitrate dehydratase: Deipe_3364. Then: Isocitrate <=> cis-Aconitate + H2O (R01900, EC 4.2.1.3). Catalysed by aconitate hydratase A / 2-methylisocitrate dehydratase: Deipe_3364. Alternatively: Citrate <=> Isocitrate (R01324, EC 4.2.1.3). Catalysed by aconitate hydratase A / 2-methylisocitrate dehydratase: Deipe_3364.
3) Isocitrate => 2-Oxoglutarate. Reaction R01899 then R00268 or R00267 or R00709.

Further reactions
* [Dihydrolipoyllysine-residue succinyltransferase] S-succinyldihydrolipoyllysine <=> Succinyl-CoA + Enzyme N6-(dihydrolipoyl)lysine. Succinyl-CoA + Enzyme N6-(dihydrolipoyl)lysine <=> CoA + [Dihydrolipoyllysine-residue succinyltransferase] S-succinyldihydrolipoyllysine (R02570, EC 2.3.1.61). Catalysed by 2-oxoglutarate dehydrogenase E2 component (dihydrolipoamide succinyltransferase): Deipe_0914.
* Succinate <=> Fumarate. Quinone + Succinate <=> Hydroquinone + Fumarate (R02164, EC 1.3.5.1). Catalysed by succinate dehydrogenase flavoprotein subunit: Deipe_2855.
* Oxaloacetate => Phosphoenolpyruvate. ATP + Oxaloacetate <=> ADP + Phosphoenolpyruvate + CO2 (R00341, EC 4.1.1.49). Catalysed by phosphoenolpyruvate carboxykinase (ATP): Deipe_3745.

Modules complete in this genome
* Citrate cycle, first carbon oxidation, oxaloacetate => 2-oxoglutarate (M00010)
* Citrate cycle, second carbon oxidation, 2-oxoglutarate => oxaloacetate (M00011)
* Gluconeogenesis, oxaloacetate => fructose-6P (M00003)
* Pyruvate oxidation, pyruvate => acetyl-CoA (M00307)
